# Solute transport > carrier-mediated transport > DMT superfamily

Organism: Physcomitrium patens
Source: MapMan bin assignment (PLAZA 5.0)

Solute transport > carrier-mediated transport > DMT superfamily > NST-TPT group (44):
LOC112272959, LOC112273391, LOC112273501, LOC112273592, LOC112275539, LOC112275793, LOC112277047, LOC112277433, LOC112277785, LOC112278506, LOC112278507, LOC112278910, LOC112278920, LOC112280424, LOC112280444, LOC112281503, LOC112281659, LOC112281772, LOC112282081, LOC112282114, LOC112282581, LOC112284219, LOC112284381, LOC112284622, LOC112285492,
LOC112286154, LOC112287602, LOC112287861, LOC112288413, LOC112288766, LOC112288773, LOC112289908, LOC112289919, LOC112291005, LOC112291443, LOC112291772, LOC112292849, LOC112293397, LOC112293779, Pp3c11_18310, Pp3c11_9530, Pp3c12_10640, Pp3c24_1460, Pp3c8_12150

Solute transport > carrier-mediated transport > DMT superfamily > nucleobase cation transporter (UPS) (3):
LOC112277707 LOC112282171 LOC112292883

Solute transport > carrier-mediated transport > DMT superfamily > glutathione transporter (CLT) (2):
- LOC112283932 (protein CLT2, chloroplastic)
- LOC112283019 (protein CLT2, chloroplastic)

Solute transport > carrier-mediated transport > DMT superfamily > solute transporter (NIPA) (5):
LOC112285853, Pp3c7_50, LOC112286069, LOC112280403, LOC112275484

Solute transport > carrier-mediated transport > DMT superfamily > solute transporter (UmamiT) (9):
LOC112273659, LOC112276086, LOC112281938, LOC112281953, LOC112282572, LOC112287470, LOC112289567, LOC112289707, LOC112295895

Solute transport > carrier-mediated transport > DMT superfamily > solute transporter (TPPT) (4):
LOC112273846, LOC112275991, LOC112277324, LOC112293395

Identifier: 24.2.1
Parent bin: Solute transport > carrier-mediated transport
Child terms with annotated genes: Solute transport > carrier-mediated transport > DMT superfamily > NST-TPT group (44); Solute transport > carrier-mediated transport > DMT superfamily > nucleobase cation transporter (UPS) (3); Solute transport > carrier-mediated transport > DMT superfamily > glutathione transporter (CLT) (2); Solute transport > carrier-mediated transport > DMT superfamily > solute transporter (NIPA) (5); Solute transport > carrier-mediated transport > DMT superfamily > solute transporter (UmamiT) (9); Solute transport > carrier-mediated transport > DMT superfamily > solute transporter (TPPT) (4)
